CTP biosynthesis via de novo pathway in Senegalimassilia anaerobia

Class: Pyrimidine metabolism. Proteins placed by automatic annotation (unreviewed entries).

Sub-pathway: UDP from UMP (UMPK route)
Step 1 of 1: UMP kinase (EC 2.7.4.22). Genes: pyrH (C1880_08530, A0A369L5J2)
  UMP + ATP = UDP + ADP [RHEA:24400]

Sub-pathway: CTP from UDP
Step 2 of 2: CTP synthase (glutamine hydrolyzing) (EC 6.3.4.2). Genes: pyrG (C1880_03560, A0A369LDQ9)
  UTP + L-glutamine + ATP + H2O = CTP + L-glutamate + ADP + phosphate + 2 H(+) [RHEA:26426]
  L-glutamine + H2O = L-glutamate + NH4(+) [RHEA:15889]
  UTP + NH4(+) + ATP = CTP + ADP + phosphate + 2 H(+) [RHEA:16597]
